7,8-dihydroneopterin triphosphate biosynthesis in Kiloniella litopenaei

Class: Cofactor biosynthesis. Proteins placed by automatic annotation (unreviewed entries).

Sub-pathway: 7,8-dihydroneopterin triphosphate from GTP
Step 1 of 1: GTP cyclohydrolase I (EC 3.5.4.16). Genes: folE (WH95_16600, A0A0M2R8A5), folE (WH95_06980, A0A0M2RBR3)
  GTP + H2O = 7,8-dihydroneopterin 3'-triphosphate + formate + H(+) [RHEA:17473]
